CTP biosynthesis via de novo pathway in Epilithonimonas zeae

Class: Pyrimidine metabolism. Proteins placed by automatic annotation (unreviewed entries).

Sub-pathway: UDP from UMP (UMPK route)
Step 1 of 1: UMP kinase (EC 2.7.4.22). Genes: pyrH (SAMN05444409_0720, A0A1N6ELZ4)
  UMP + ATP = UDP + ADP [RHEA:24400]

Sub-pathway: CTP from UDP
Step 2 of 2: CTP synthase (glutamine hydrolyzing) (EC 6.3.4.2). Genes: pyrG (SAMN05444409_0220, A0A1N6E1Q2)
  UTP + L-glutamine + ATP + H2O = CTP + L-glutamate + ADP + phosphate + 2 H(+) [RHEA:26426]
  UTP + NH4(+) + ATP = CTP + ADP + phosphate + 2 H(+) [RHEA:16597]
  L-glutamine + H2O = L-glutamate + NH4(+) [RHEA:15889]
